# Folate biosynthesis - Helicobacter hepaticus
KEGG pathway hhe00790
Organism: Helicobacter hepaticus (Prokaryotes > Bacteria > Campylobacterota > Helicobacter)
The steps and any description are KEGG's general ones. This genome's genes are matched to them by orthology.
Class: Metabolism > Metabolism of cofactors and vitamins

[Molybdenum cofactor biosynthesis, GTP => molybdenum cofactor (module M00880, complete in this genome)]
1) GTP => (8S)-3',8-Cyclo-7,8-dihydroguanosine 5'-triphosphate. GTP + S-Adenosyl-L-methionine + Reduced acceptor <=> (8S)-3',8-Cyclo-7,8-dihydroguanosine 5'-triphosphate + 5'-Deoxyadenosine + L-Methionine + Acceptor (R09394, EC 4.1.99.22). Catalysed by GTP 3',8-cyclase: moaA (HH_1020).
2) (8S)-3',8-Cyclo-7,8-dihydroguanosine 5'-triphosphate => Precursor Z. (8S)-3',8-Cyclo-7,8-dihydroguanosine 5'-triphosphate + H2O <=> Precursor Z + Diphosphate (R11372, EC 4.6.1.17). Catalysed by cyclic pyranopterin monophosphate synthase: moaC (HH_0052).
3) Precursor Z => Molybdopterin. Precursor Z + 2 Thiocarboxy-[sulfur-carrier protein] <=> Molybdopterin + 2 Sulfur-carrier protein (R09395, EC 2.8.1.12). Catalysed by molybdopterin synthase catalytic subunit: moaE (HH_0047).
4) Molybdopterin => Adenylated molybdopterin. ATP + Molybdopterin <=> Diphosphate + Adenylated molybdopterin (R09726, EC 2.7.7.75). Catalysed by molybdopterin adenylyltransferase: mog (HH_0049).
5) Adenylated molybdopterin => Molybdoenzyme molybdenum cofactor. Adenylated molybdopterin + Molybdate <=> Molybdoenzyme molybdenum cofactor + AMP + H2O (R09735, EC 2.10.1.1). Catalysed by molybdopterin molybdotransferase: moeA_1 (HH_0045), moeA_2 (HH_0743).

[Tetrahydrofolate biosynthesis, GTP => THF (module M00126, partly present)]
1) GTP => Formamidopyrimidine nucleoside triphosphate. GTP + H2O <=> Formamidopyrimidine nucleoside triphosphate (R00428, EC 3.5.4.16). Catalysed by GTP cyclohydrolase IA: folE (HH_1712); GTP cyclohydrolase I: HH_0638.
2) Formamidopyrimidine nucleoside triphosphate => 2,5-Diaminopyrimidine nucleoside triphosphate. Formamidopyrimidine nucleoside triphosphate + H2O <=> 2,5-Diaminopyrimidine nucleoside triphosphate + Formate (R05046, EC 3.5.4.16). Catalysed by GTP cyclohydrolase IA: folE; GTP cyclohydrolase I: HH_0638.
3) 2,5-Diaminopyrimidine nucleoside triphosphate <=> 2,5-Diamino-6-(5'-triphosphoryl-3',4'-trihydroxy-2'-oxopentyl)-amino-4-oxopyrimidine (R05048, EC 3.5.4.16). Catalysed by GTP cyclohydrolase IA: folE; GTP cyclohydrolase I: HH_0638.
4) 2,5-Diamino-6-(5'-triphosphoryl-3',4'-trihydroxy-2'-oxopentyl)-amino-4-oxopyrimidine => 7,8-Dihydroneopterin 3'-triphosphate. 7,8-Dihydroneopterin 3'-triphosphate + H2O <=> 2,5-Diamino-6-(5'-triphosphoryl-3',4'-trihydroxy-2'-oxopentyl)-amino-4-oxopyrimidine (R04639, EC 3.5.4.16). Catalysed by GTP cyclohydrolase IA: folE; GTP cyclohydrolase I: HH_0638.
5) 7,8-Dihydroneopterin 3'-triphosphate => Dihydroneopterin phosphate. Reaction R04638. No gene is listed for this step.
6) Dihydroneopterin phosphate => 7,8-Dihydroneopterin. Reaction R04621. No gene is listed for this step.
7) 7,8-Dihydroneopterin => 6-(Hydroxymethyl)-7,8-dihydropterin. 7,8-Dihydroneopterin <=> Glycolaldehyde + 6-(Hydroxymethyl)-7,8-dihydropterin (R03504, EC 4.1.2.25). Catalysed by 7,8-dihydroneopterin aldolase/epimerase/oxygenase: HH_0924.
8) 6-(Hydroxymethyl)-7,8-dihydropterin => 6-Hydroxymethyl-7,8-dihydropterin diphosphate. ATP + 6-(Hydroxymethyl)-7,8-dihydropterin <=> AMP + 6-Hydroxymethyl-7,8-dihydropterin diphosphate (R03503, EC 2.7.6.3). Catalysed by 2-amino-4-hydroxy-6-hydroxymethyldihydropteridine diphosphokinase: folK (HH_1142).
9) From the product of step 7: 6-(Hydroxymethyl)-7,8-dihydropterin => Dihydropteroate. 6-(Hydroxymethyl)-7,8-dihydropterin + 4-Aminobenzoate <=> Dihydropteroate + H2O (R03066, EC 2.5.1.15). Catalysed by dihydropteroate synthase: folP (HH_0621).
10) From the product of step 8: 6-Hydroxymethyl-7,8-dihydropterin diphosphate => Dihydropteroate. 6-Hydroxymethyl-7,8-dihydropterin diphosphate + 4-Aminobenzoate <=> Diphosphate + Dihydropteroate (R03067, EC 2.5.1.15). Catalysed by dihydropteroate synthase: folP.
11) Dihydropteroate => Dihydrofolate. ATP + Dihydropteroate + L-Glutamate <=> ADP + Orthophosphate + Dihydrofolate (R02237, EC 6.3.2.12, 6.3.2.17). Catalysed by dihydrofolate synthase / folylpolyglutamate synthase: folC (HH_0462).
12) Dihydrofolate <=> Tetrahydrofolate. Reaction R00936 or R00939. No gene is listed for this step.

[Further reactions]
  GTP => 2,5-Diamino-6-(5-phospho-D-ribosylamino)pyrimidin-4(3H)-one. GTP + 4 H2O <=> Formate + 2,5-Diamino-6-(5-phospho-D-ribosylamino)pyrimidin-4(3H)-one + 2 Orthophosphate (R00425, EC 3.5.4.25). Catalysed by GTP cyclohydrolase II: ribA (HH_0044); 3,4-dihydroxy 2-butanone 4-phosphate synthase / GTP cyclohydrolase II: HH_0208.
  7,8-Dihydroneopterin => 7,8-Dihydroxanthopterin. 7,8-Dihydroneopterin + Oxygen <=> 7,8-Dihydroxanthopterin + Formate + Glycolaldehyde (R11037, EC 1.13.11.81). Catalysed by 7,8-dihydroneopterin aldolase/epimerase/oxygenase: HH_0924.
  7,8-Dihydroneopterin <=> 7,8-Dihydromonapterin (R11073, EC 5.1.99.8). Catalysed by 7,8-dihydroneopterin aldolase/epimerase/oxygenase: HH_0924.
  Tetrahydrofolate <=> THF-L-glutamate. ATP + Tetrahydrofolate + L-Glutamate <=> ADP + Orthophosphate + THF-L-glutamate (R00942, EC 6.3.2.17). Catalysed by dihydrofolate synthase / folylpolyglutamate synthase: folC.
  Molybdoenzyme molybdenum cofactor => Guanylyl molybdenum cofactor. Molybdoenzyme molybdenum cofactor + GTP <=> Guanylyl molybdenum cofactor + Diphosphate (R11581, EC 2.7.7.77). Catalysed by molybdenum cofactor guanylyltransferase: mobA (HH_1019).
  Chorismate => 4-Amino-4-deoxychorismate. Chorismate + L-Glutamine <=> 4-Amino-4-deoxychorismate + L-Glutamate (R01716, EC 2.6.1.85). Catalysed by para-aminobenzoate synthetase component II: trpG (HH_0303); para-aminobenzoate synthetase / 4-amino-4-deoxychorismate lyase: trpE_1 (HH_0304).
  4-Amino-4-deoxychorismate => 4-Aminobenzoate. 4-Amino-4-deoxychorismate <=> 4-Aminobenzoate + Pyruvate (R05553, EC 4.1.3.38). Catalysed by para-aminobenzoate synthetase / 4-amino-4-deoxychorismate lyase: trpE_1.
  THF-polyglutamate <=> THF-polyglutamate. ATP + THF-polyglutamate(n) + L-Glutamate <=> ADP + Orthophosphate + THF-polyglutamate(n+1) (R04241, EC 6.3.2.17). Catalysed by dihydrofolate synthase / folylpolyglutamate synthase: folC.

[Modules complete in this genome]
  Molybdenum cofactor biosynthesis, GTP => molybdenum cofactor (M00880)
